Polypeptide chain elongation in Corallococcus coralloides DSM 2259

Class: Protein biosynthesis. Proteins placed by automatic annotation (unreviewed entries).

Other members. Genes: efp (COCOR_06269, H8MQ36)
